# Protein homeostasis > ubiquitin-proteasome system > ubiquitin-fold protein conjugation > ubiquitin conjugation (ubiquitylation) > ubiquitin-ligase E3 activities > RING-domain E3 ligase activities > RING-H2-class ligase activities > BTL-subclass ligase

Organism: Chara braunii
Source: MapMan bin assignment (PLAZA 5.0)

Genes assigned to this bin (3):
- CBR_g23334
- CBR_g36486
- CBR_g49311

Identifier: 19.2.2.1.4.3.3.2
Parent bin: Protein homeostasis > ubiquitin-proteasome system > ubiquitin-fold protein conjugation > ubiquitin conjugation (ubiquitylation) > ubiquitin-ligase E3 activities > RING-domain E3 ligase activities > RING-H2-class ligase activities
